Coenzyme A biosynthesis in Neobacillus massiliamazoniensis

Class: Cofactor biosynthesis. Proteins placed by automatic annotation (unreviewed entries).

Sub-pathway: CoA from (R)-pantothenate
Step 1 of 5: pantothenate kinase (EC 2.7.1.33). Genes: coaX (BN000_05475, A0A0U1P5G7)
  (R)-pantothenate + ATP = (R)-4'-phosphopantothenate + ADP + H(+) [RHEA:16373]
Step 3 of 5: phosphopantothenoylcysteine decarboxylase (EC 4.1.1.36); phosphopantothenate--cysteine ligase (CTP) (EC 6.3.2.5). Genes: coaBC (BN000_00424, A0A0U1NR65)
  N-[(R)-4-phosphopantothenoyl]-L-cysteine + H(+) = (R)-4'-phosphopantetheine + CO2 [RHEA:16793]
  (R)-4'-phosphopantothenate + L-cysteine + CTP = N-[(R)-4-phosphopantothenoyl]-L-cysteine + CMP + diphosphate + H(+) [RHEA:19397]
Step 4 of 5: pantetheine-phosphate adenylyltransferase (EC 2.7.7.3). Genes: coaD (BN000_00492, A0A0U1NRL5)
  (R)-4'-phosphopantetheine + ATP + H(+) = 3'-dephospho-CoA + diphosphate [RHEA:19801]
Step 5 of 5: dephospho-CoA kinase (EC 2.7.1.24). Genes: coaE (BN000_04390, A0A0U1P2L6)
  3'-dephospho-CoA + ATP = ADP + CoA + H(+) [RHEA:18245]
